Biotin biosynthesis in Promineifilum breve (SeqCode)

Class: Cofactor biosynthesis. Proteins placed by automatic annotation (unreviewed entries).

Member: 8-amino-7-oxononanoate synthase (EC 2.3.1.47). Genes: CFX0092_A0978 (A0A160SZL2)
  6-carboxyhexanoyl-[ACP] + L-alanine + H(+) = (8S)-8-amino-7-oxononanoate + holo-[ACP] + CO2 [RHEA:42288]
